Organism: Cucumis sativus
Source: MapMan bin assignment (MapMan store resource 536)

Regulatory phosphorylation (4):
csav3_5g025330, csav3_1g036560, csav3_3g019720, csav3_4g027240

Regulatory acetylation (1):
csav3_4g027340

Non-photochemical quenching (12):
csav3_1g037900, csav3_1g043150, csav3_1g044300, csav3_1g045680, csav3_2g009240, csav3_2g010250, csav3_2g016630, csav3_3g023260, csav3_5g005620, csav3_5g027180, csav3_6g034480, yp_247611.1

Thylakoid grana stacking (6):
csav3_1g007920, csav3_3g008350, csav3_1g006050, csav3_6g008350, csav3_4g008970, csav3_7g033430

Factor activities (6):
csav3_5g026110, csav3_2g008330, csav3_7g008250, csav3_2g002980, csav3_6g042430, csav3_5g039130

MapMan bin: Photosynthesis > photophosphorylation > photosystem II > photosynthetic acclimation
Identifier: 1.1.1.5
Parent bin: Photosynthesis > photophosphorylation > photosystem II
Child terms with annotated genes: Photosynthesis > photophosphorylation > photosystem II > photosynthetic acclimation > regulatory phosphorylation (4); Photosynthesis > photophosphorylation > photosystem II > photosynthetic acclimation > regulatory acetylation (1); Photosynthesis > photophosphorylation > photosystem II > photosynthetic acclimation > non-photochemical quenching (NPQ) (12); Photosynthesis > photophosphorylation > photosystem II > photosynthetic acclimation > thylakoid grana stacking (6); Photosynthesis > photophosphorylation > photosystem II > photosynthetic acclimation > acclimation factor activities (6)
